Organism: Mus musculus (translated from human by orthology)

Regulation collected from pathway and interaction resources:
1. Foxp3 (Forkhead box protein P3) regulates transcription of [this gene product] [HTRIdb; PMID 20554955]
2. Binding partners, no direction known: Kntc1 [DIP, HINT, HPRD; PMID 20462495, 35373361, 12686595]; Zw10 [HINT, HPRD, SPIKE; PMID 20462495, 35373361, 12686595, 17145710]

Target: Zwilch
Identifier: G3X9Z0